Caffeine metabolism - Xenopus laevis (African clawed frog)
KEGG pathway xla00232
Organism: Xenopus laevis (African clawed frog) (Eukaryotes > Animals > Amphibians > Anura)
Projected from a reference pathway through KEGG orthologs, so not all of it need apply to this organism.
Class: Metabolism > Biosynthesis of other secondary metabolites

Reactions
* 1-Methylxanthine => 1-Methyluric acid. 1-Methylxanthine + H2O + Oxygen <=> 1-Methyluric acid + Hydrogen peroxide (R07942, EC 1.17.3.2). Catalysed by xanthine dehydrogenase/oxidase: xdh.L (108716095), xdh.S (108717383).
* 1,3,7-Trimethyluric acid => 3,6,8-Trimethylallantoin. 1,3,7-Trimethyluric acid + Oxygen + 2 H2O <=> 3,6,8-Trimethylallantoin + CO2 + Hydrogen peroxide (R07981, EC 1.7.3.3). Catalysed by urate oxidase: uox.S (108714977), uox.L (399031).
* 1,7-Dimethylxanthine => 1,7-Dimethyluric acid. 1,7-Dimethylxanthine + Oxygen + H2O <=> 1,7-Dimethyluric acid + Hydrogen peroxide (R07977, EC 1.17.3.2). Catalysed by xanthine dehydrogenase/oxidase: xdh.L, xdh.S.
* Theobromine => 3,7-Dimethyluric acid. Theobromine + H2O + Oxygen <=> 3,7-Dimethyluric acid + Hydrogen peroxide (R07978, EC 1.17.3.2). Catalysed by xanthine dehydrogenase/oxidase: xdh.L, xdh.S.
* 7-Methylxanthine => 7-Methyluric acid. 7-Methylxanthine + Oxygen + H2O <=> 7-Methyluric acid + Hydrogen peroxide (R07979, EC 1.17.3.2). Catalysed by xanthine dehydrogenase/oxidase: xdh.L, xdh.S.
